Organism: Mus musculus
Source: Rat Genome Database disease ontology annotations
Evidence codes: ISO sequence orthology

Genes annotated directly (1):
- Pou5f1 (POU domain, class 5, transcription factor 1): ISO from CTD PMID:18440631

Further genes annotated to more specific terms (9):
Pdgfrb Eftud2 Cga Mmp2 Top6bl Khdc3 Msh2 Mei1 Mlh1

Disease: gestational trophoblastic neoplasm
A group of diseases arising from pregnancy that are commonly associated with hyperplasia of trophoblasts (TROPHOBLAST) and markedly elevated human CHORIONIC GONADOTROPIN. They include HYDATIDIFORM MOLE, invasive mole (HYDATIDIFORM MOLE, INVASIVE), placental-site trophoblastic tumor (TROPHOBLASTIC TUMOR, PLACENTAL SITE), and CHORIOCARCINOMA. These neoplasms have varying propensities for invasion and spread.
Identifier: DOID:3590
Synonyms: gestational trophoblastic disease; gestational trophoblastic diseases; gestational trophoblastic neoplasia; gestational trophoblastic neoplasms
Parent terms: is a endometrial cancer; is a trophoblastic neoplasm
Child terms with annotated genes: Hydatidiform Mole (9)
